Type II secretion/Type IV pili in Thermobaculum terrenum ATCC BAA-798

Genome GCF_000025005.1 (Chloroflexota); 2 of 27 orthologous groups present.

- GspO, Type II secretion system/type IV prepilin peptidase GspO/PulO/PilD (COG1989): TTER_RS14730 (WP_012875352.1, 207 aa)
- PilF, Type IV pilus assembly pilotin PilF, contains TPR repeats (COG3063): TTER_RS00405 (WP_012874040.1, 2240 aa), TTER_RS15180 (WP_012876771.1, 999 aa)
Not found in this genome: EpsS (COG6003), FimT (COG4970), GspC (COG3031), GspD (COG1450), GspE (COG2804), GspF (COG1459), GspL (COG4972), GspM (COG3166), GspN (COG6001), GspO (COG2165), GspS (COG6002), ComE (COG4796), PulJ (COG4795), PilO (COG3167), FimV (COG3170), PilA (COG4969), PilE (COG4968), PilJ (COG6004), PilT (COG2805), PilV (COG4967), PilW (COG4966), PilX (COG4726), PilY1 (COG3419), PilX2 (COG6006), PilY2 (COG6005)
